Bostr.25993s0090 targets
Boechera stricta, PlantRegMap

Method: promoter motif matches that lie in conserved elements or pass the FunTFBS conservation filter

Targets with a functional binding site (FunTFBS) (22):
Bostr.10064s0022, Bostr.10199s0030, Bostr.12659s0338, Bostr.13129s0079, Bostr.13158s0163, Bostr.18473s0190, Bostr.18473s0191, Bostr.19424s1017, Bostr.20055s0023, Bostr.20505s0096, Bostr.25463s0007, Bostr.26833s0514, Bostr.2902s0165, Bostr.29514s0016, Bostr.29827s0211, Bostr.30057s0099, Bostr.3148s0180, Bostr.3288s0168, Bostr.3288s0169, Bostr.3640s0048, Bostr.7365s0074, Bostr.7867s1249

Targets with a motif in a conserved element (118):
Bostr.19424s0737 Bostr.3640s0175 Bostr.2983s0085 Bostr.12659s0246 Bostr.10273s0254 Bostr.9600s0013 Bostr.2902s0214 Bostr.7867s0475 Bostr.9638s0032 Bostr.1460s0087 Bostr.30275s0045 Bostr.6864s0114 Bostr.9638s0125 Bostr.15774s0066 Bostr.3288s0165 Bostr.13158s0103 Bostr.26675s0420 Bostr.30275s0209 Bostr.8819s0145 Bostr.13175s0033 Bostr.26959s0355 Bostr.3640s0174 Bostr.7128s0675 Bostr.11568s0052 Bostr.26959s0207
Bostr.23794s0526 Bostr.13671s0014 Bostr.25993s0513 Bostr.3877s0038 Bostr.26092s0002 Bostr.2902s0222 Bostr.4825s0015 Bostr.24513s0199 Bostr.2983s0141 Bostr.7903s0137 Bostr.13158s0220 Bostr.20903s0039 Bostr.22252s0032 Bostr.0697s0063 Bostr.26833s0635 Bostr.25375s0017 Bostr.22252s0010 Bostr.7867s0756 Bostr.22252s0187 Bostr.18473s0062 Bostr.11793s0066 Bostr.26833s0444 Bostr.15774s0280 Bostr.28625s0163 Bostr.0568s0398
Bostr.7867s0066 Bostr.25494s0036 Bostr.19046s0025 Bostr.23794s0039 Bostr.15697s0168 Bostr.10040s0049 Bostr.13671s0217 Bostr.19424s0681 Bostr.15654s0003 Bostr.1460s0136 Bostr.20129s0210 Bostr.13129s0062 Bostr.7867s1359 Bostr.29827s0266 Bostr.23794s0188 Bostr.0568s0314 Bostr.20505s0135 Bostr.19046s0024 Bostr.19424s0908 Bostr.7867s1382 Bostr.2902s0193 Bostr.21942s0014 Bostr.29044s0053 Bostr.20129s0263 Bostr.4824s0023
Bostr.26833s0010 Bostr.19424s0766 Bostr.20505s0064 Bostr.29827s0215 Bostr.26675s0409 Bostr.26527s0381 Bostr.7867s0196 Bostr.26959s0187 Bostr.26959s0350 Bostr.12587s0004 Bostr.29223s0014 Bostr.3877s0045 Bostr.3148s0117 Bostr.25542s0140 Bostr.15774s0345 Bostr.10040s0019 Bostr.26527s0039 Bostr.23794s0460 Bostr.26959s0020 Bostr.6251s0076 Bostr.20129s0383 Bostr.19424s0592 Bostr.7867s1568 Bostr.28625s0001 Bostr.30275s0141
Bostr.7867s1419 Bostr.26527s0198 Bostr.13129s0120 Bostr.25993s0104 Bostr.6251s0119 Bostr.13175s0034 Bostr.12302s0130 Bostr.7867s0607 Bostr.7128s0152 Bostr.18473s0281 Bostr.7128s0615 Bostr.14419s0041 Bostr.20910s0011 Bostr.15774s0279 Bostr.3288s0040 Bostr.0568s0283 Bostr.19424s0240 Bostr.18473s0193
